# RNA processing > organelle machinery > RNA modification > C-to-U RNA editing > PPR-type RNA editing factor activities > RNA editing factor (SEL1/PDM1)

Organism: Petunia axillaris
Source: MapMan bin assignment (PLAZA 5.0)

Genes assigned to this bin (1):
- Peaxi162Scf00069g00185

Identifier: 16.11.3.3.4.39
Parent bin: RNA processing > organelle machinery > RNA modification > C-to-U RNA editing > PPR-type RNA editing factor activities
